A KEGG organism pathway
Organism: Pseudomonas inefficax (Prokaryotes > Bacteria > other Gammaproteobacteria > Pseudomonas)
Derived from the reference map by orthology, which does not show that the pathway is active here.
Only part of this genome's gene assignments is listed here.

Reaction sequence 1
(1) 3-Phospho-D-glycerate => 3-Phosphonooxypyruvate. 3-Phospho-D-glycerate + NAD+ <=> 3-Phosphonooxypyruvate + NADH + H+ (R01513, EC 1.1.1.95). Catalysed by D-3-phosphoglycerate dehydrogenase / 2-oxoglutarate reductase: serA (RIN61_10585).
(2) 3-Phosphonooxypyruvate => O-Phospho-L-serine. O-Phospho-L-serine + 2-Oxoglutarate <=> 3-Phosphonooxypyruvate + L-Glutamate (R04173, EC 2.6.1.52). Catalysed by phosphoserine aminotransferase: serC (RIN61_18370).
(3) O-Phospho-L-serine => L-Serine. O-Phospho-L-serine + H2O <=> L-Serine + Orthophosphate (R00582, EC 3.1.3.3). Catalysed by phosphoserine phosphatase: serB (RIN61_09275).

Reaction sequence 2 (genes listed for only part of it)
(1) Formaldehyde => Glycerone. Reaction R01440.
(2) Glycerone => Glycerone phosphate. Reaction R01011.
(3) Glycerone phosphate <=> D-Fructose 1,6-bisphosphate. D-Fructose 1,6-bisphosphate <=> Glycerone phosphate + D-Glyceraldehyde 3-phosphate (R01068, EC 4.1.2.13). Catalysed by fructose-bisphosphate aldolase, class II: fba (RIN61_09545).
(4) D-Fructose 1,6-bisphosphate => D-Fructose 6-phosphate. D-Fructose 1,6-bisphosphate + H2O <=> D-Fructose 6-phosphate + Orthophosphate (R00762, EC 3.1.3.11). Catalysed by fructose-1,6-bisphosphatase I: RIN61_09950.

Further reactions
Glycine => L-Serine. 5,10-Methylenetetrahydrofolate + Glycine + H2O <=> Tetrahydrofolate + L-Serine (R00945, EC 2.1.2.1). Catalysed by glycine hydroxymethyltransferase: glyA (RIN61_15285), glyA (RIN61_24120).
2-Phospho-D-glycerate <=> Phosphoenolpyruvate. 2-Phospho-D-glycerate <=> Phosphoenolpyruvate + H2O (R00658, EC 4.2.1.11). Catalysed by enolase 1/2/3: eno (RIN61_17580).
Phosphoenolpyruvate => Oxaloacetate. Orthophosphate + Oxaloacetate <=> H2O + Phosphoenolpyruvate + CO2 (R00345, EC 4.1.1.31). Catalysed by phosphoenolpyruvate carboxylase: ppc (RIN61_17310).
Acetyl phosphate <=> Acetyl-CoA. Acetyl-CoA + Orthophosphate <=> CoA + Acetyl phosphate (R00230, EC 2.3.1.8). Catalysed by phosphate acetyltransferase: pta (RIN61_15850).
Acetate <=> Acetyl-CoA. ATP + Acetate + CoA <=> AMP + Diphosphate + Acetyl-CoA (R00235, EC 6.2.1.1). Catalysed by acetyl-CoA synthetase: acs (RIN61_04155), acs (RIN61_07845), RIN61_20455.
L-Serine => 5,10-Methylenetetrahydromethanopterin. L-Serine + 5,6,7,8-Tetrahydromethanopterin <=> 5,10-Methylenetetrahydromethanopterin + Glycine + H2O (R09099, EC 2.1.2.1). Catalysed by glycine hydroxymethyltransferase: glyA.
2-Phospho-D-glycerate <=> 3-Phospho-D-glycerate (R01518, EC 5.4.2.12). Catalysed by 2,3-bisphosphoglycerate-independent phosphoglycerate mutase: gpmI (RIN61_10020).
Formate => CO2. Formate + NAD+ <=> H+ + CO2 + NADH (R00519, EC 1.17.1.9). Catalysed by formate dehydrogenase major subunit: fdnG (RIN61_14315), fdhF (RIN61_20320); formate dehydrogenase iron-sulfur subunit: fdxH (RIN61_14320).
Pyruvate => Phosphoenolpyruvate. ATP + Pyruvate + H2O <=> AMP + Phosphoenolpyruvate + Orthophosphate (R00199, EC 2.7.9.2). Catalysed by pyruvate, water dikinase: ppsA (RIN61_19560).
Methylamine => Formaldehyde. Methylamine + H2O + 2 Amicyanin <=> Formaldehyde + Ammonia + 2 Reduced amicyanin + 2 H+ (R00606, EC 1.4.9.1). Catalysed by quinohemoprotein amine dehydrogenase: peaA (RIN61_26575).
S-Formylglutathione => Formate. S-Formylglutathione + H2O <=> Formate + Glutathione (R00527, EC 3.1.2.12). Catalysed by S-formylglutathione hydrolase: fghA (RIN61_17605).

This pathway is Methane metabolism - Pseudomonas inefficax.
KEGG pathway pix00680
Class: Metabolism > Energy metabolism

Methane is metabolized principally by methanotrophs and methanogens in the global carbon cycle. Methanotrophs consume methane as the only source of carbon, while methanogens produce methane as a metabolic byproduct. Methylotrophs, which are microorganisms that can obtain energy for growth by oxidizing one-carbon compounds, such as methanol and methane, are situated between methanotrophs and methanogens. Methanogens can obtain energy for growth by converting a limited number of substrates to methane under anaerobic conditions. Three types of methanogenic pathways are known: CO2 to methane, methanol to methane, and acetate to methane. Methanogens use 2-mercaptoethanesulfonate (CoM; coenzyme M) as the terminal methyl carrier in methanogenesis and have four enzymes for CoM biosynthesis. Coenzyme B-Coenzyme M heterodisulfide reductase (Hdr), requiring for the final reaction steps of methanogenic pathway, is divided into two types: cytoplasmic HdrABC in most methanogens and membrane-bound HdrED in Methanosarcina species. In methanotrophs and methyltrophs methane is oxidized to form formaldehyde, which is at the diverging point for further oxidation to CO2 for energy source and assimilation for biosynthesis. There are three pathways that convert formaldehyde to C2 or C3 compounds: serine pathway, ribulose monophosphate pathway, and xylulose monophosphate pathway. The first two pathways are found in prokaryotes and the third is found in yeast. As a special case of methylotrophs, various amines can be used as carbon sources in trimethylamine metabolism.

Modules complete in this genome
Serine biosynthesis, glycerate-3P => serine (M00020)
